Lipoprotein biosynthesis (signal peptide cleavage) in Achromobacter insolitus

Class: Protein modification. Proteins placed by automatic annotation (unreviewed entries).

Other members. Genes: lspA (LMG6000_05022, A0A6S7F7L9)
